# Cell cycle organisation > organellar DNA replication > genome stability maintenance > RecA-activity modulator (RecX)

Organism: Vaccinium macrocarpon
Source: MapMan bin assignment (PLAZA 5.0)

Genes assigned to this bin (1):
- vmacro09619

Identifier: 13.5.8.3
Parent bin: Cell cycle organisation > organellar DNA replication > genome stability maintenance
